A KEGG organism pathway
Organism: Pieris napi (green-veined white) (Eukaryotes > Animals > Insects > Lepidoptera)
Genes are placed on KEGG's reference pathway by orthology. The organism may not use every step.

Genes
rad50 (125048627): DNA repair protein RAD50 [K10866; EC 3.6.-.-]
mre11 (125057646): double-strand break repair protein MRE11 [K10865]
Fen1 (125050617): flap endonuclease 1 [K04799; EC 3.1.-.-]

This pathway is Non-homologous end-joining - Pieris napi (green-veined white).
KEGG pathway pnap03450
Class: Genetic Information Processing > Replication and repair
